# RNA processing > pre-RNA splicing > spliceosome-associated non-snRNP MOS4-associated complex (MAC) > core components > component MOS4

Organism: Lotus japonicus
Source: MapMan bin assignment (MapMan store resource 543)

Genes assigned to this bin (1):
- lotjagi4g1v0462000

Identifier: 16.1.3.1.1
Parent bin: RNA processing > pre-RNA splicing > spliceosome-associated non-snRNP MOS4-associated complex (MAC) > core components
